Solute transport > carrier-mediated transport > APC superfamily > NCS-2 family > solute transporter (NAT)
Elaeis guineensis, MapMan bin assignment (PLAZA 5.0)

Identifier: 24.2.3.3.2
Parent bin: Solute transport > carrier-mediated transport > APC superfamily > NCS-2 family

Genes assigned to this bin (13):
- p5.00_sc00002_p0186
- p5.00_sc00005_p0115
- p5.00_sc00019_p0063
- p5.00_sc00020_p0018
- p5.00_sc00023_p0116
- p5.00_sc00030_p0005
- p5.00_sc00037_p0115
- p5.00_sc00044_p0105
- p5.00_sc00047_p0043
- p5.00_sc00065_p0092
- p5.00_sc00109_p0048
- p5.00_sc00116_p0097
- p5.00_sc01488_p0001
